A KEGG organism pathway
Organism: Flavobacterium ammoniigenes (Prokaryotes > Bacteria > Bacteroidota > Flavobacterium)
Projected from a reference pathway through KEGG orthologs, so not all of it need apply to this organism.

Reaction sequence 1 (genes listed for only part of it)
1. Acetyl-CoA + Oxaloacetate <=> Citrate. Citrate + CoA <=> Acetyl-CoA + H2O + Oxaloacetate (R00351, EC 2.3.3.1). Catalysed by citrate synthase: gltA (GENT5_09970).
2. Citrate <=> cis-Aconitate. Citrate <=> cis-Aconitate + H2O (R01325, EC 4.2.1.3). Catalysed by aconitate hydratase 2 / 2-methylisocitrate dehydratase: acnB (GENT5_00180).
3. cis-Aconitate <=> Isocitrate. Isocitrate <=> cis-Aconitate + H2O (R01900, EC 4.2.1.3). Catalysed by aconitate hydratase 2 / 2-methylisocitrate dehydratase: acnB.
4. Isocitrate => Glyoxylate. Reaction R00479. No gene is listed for this step.
5. Acetyl-CoA + Glyoxylate => (S)-Malate. Reaction R00472 or R00473 then R10612. No gene is listed for this step.
6. (S)-Malate <=> Oxaloacetate. (S)-Malate + NAD+ <=> Oxaloacetate + NADH + H+ (R00342, EC 1.1.1.37). Catalysed by malate dehydrogenase: mdh (GENT5_19750).

Reaction sequence 2 (genes listed for only part of it)
1. Propanoyl-CoA => (S)-Methylmalonyl-CoA. Reaction R01859. No gene is listed for this step.
2. (S)-Methylmalonyl-CoA => (R)-Methylmalonyl-CoA. (R)-Methylmalonyl-CoA <=> (S)-Methylmalonyl-CoA (R02765, EC 5.1.99.1). Catalysed by methylmalonyl-CoA/ethylmalonyl-CoA epimerase: GENT5_04060.
3. (R)-Methylmalonyl-CoA <=> Succinyl-CoA (R00833, EC 5.4.99.2). Catalysed by methylmalonyl-CoA mutase: mutA (GENT5_00070), mutB (GENT5_00080).

Further reactions
- Acetyl-CoA => Acetoacetyl-CoA. 2 Acetyl-CoA <=> CoA + Acetoacetyl-CoA (R00238, EC 2.3.1.9). Catalysed by acetyl-CoA C-acetyltransferase: GENT5_17450.
- (2S)-Ethylmalonyl-CoA <=> (2R)-Ethylmalonyl-CoA (R09979, EC 5.1.99.1). Catalysed by methylmalonyl-CoA/ethylmalonyl-CoA epimerase: GENT5_04060.
- Glycine => L-Serine. 5,10-Methylenetetrahydrofolate + Glycine + H2O <=> Tetrahydrofolate + L-Serine (R00945, EC 2.1.2.1). Catalysed by glycine hydroxymethyltransferase: glyA (GENT5_15130).
- Glycine => Ammonia. Glycine + Tetrahydrofolate + NAD+ <=> 5,10-Methylenetetrahydrofolate + Ammonia + CO2 + NADH + H+ (R01221, EC 1.4.1.27). Catalysed by glycine cleavage system P protein (glycine dehydrogenase): gcvP (GENT5_09430); dihydrolipoyl dehydrogenase: lpdA1 (GENT5_14510), lpdA2 (GENT5_18340); glycine cleavage system T protein (aminomethyltransferase): gcvT (GENT5_13820); glycine cleavage system H protein: gcvH (GENT5_02380).
- L-Glutamate => L-Glutamine. ATP + L-Glutamate + Ammonia <=> ADP + Orthophosphate + L-Glutamine (R00253, EC 6.3.1.2). Catalysed by glutamine synthetase: glnA (GENT5_19570), glnII (GENT5_19580).
- Acetate => Acetyl-CoA. ATP + Acetate + CoA <=> AMP + Diphosphate + Acetyl-CoA (R00235, EC 6.2.1.1). Catalysed by acetyl-CoA synthetase: acsA_1 (GENT5_08090), acsA_2 (GENT5_16200).
- 4-Hydroxy-2-oxoglutarate <=> Pyruvate + Glyoxylate (R00470, EC 4.1.3.42). Catalysed by 2-dehydro-3-deoxyphosphogluconate aldolase / (4S)-4-hydroxy-2-oxoglutarate aldolase: GENT5_03730.
- N-Formylderivatives => Formate. 10-Formyltetrahydrofolate + H2O <=> Formate + Tetrahydrofolate (R00944, EC 3.5.1.10). Catalysed by formyltetrahydrofolate deformylase: purU (GENT5_19600).

The pathway described above: Glyoxylate and dicarboxylate metabolism - Flavobacterium ammoniigenes
KEGG pathway fan00630
Class: Metabolism > Carbohydrate metabolism

Modules complete in this genome
- Glycine cleavage system (M00621)
